# gene09137-v1.0-hybrid targets

Organism: Fragaria vesca
Source: PlantRegMap
Method: promoter motif matches that lie in conserved elements or pass the FunTFBS conservation filter

Targets with a functional binding site (FunTFBS) (100):
gene00848-v1.0-hybrid, gene01152-v1.0-hybrid, gene02241-v1.0-hybrid, gene02672-v1.0-hybrid, gene02684-v1.0-hybrid, gene04272-v1.0-hybrid, gene04441-v1.0-hybrid, gene04871-v1.0-hybrid, gene05040-v1.0-hybrid, gene05093-v1.0-hybrid, gene05486-v1.0-hybrid, gene05646-v1.0-hybrid, gene06567-v1.0-hybrid, gene06884-v1.0-hybrid, gene06885-v1.0-hybrid, gene07742-v1.0-hybrid, gene07900-v1.0-hybrid, gene07970-v1.0-hybrid, gene07978-v1.0-hybrid, gene08295-v1.0-hybrid, gene08608-v1.0-hybrid, gene08663-v1.0-hybrid, gene08720-v1.0-hybrid, gene09201-v1.0-hybrid, gene09847-v1.0-hybrid,
gene11108-v1.0-hybrid, gene11422-v1.0-hybrid, gene11482-v1.0-hybrid, gene11483-v1.0-hybrid, gene11520-v1.0-hybrid, gene11900-v1.0-hybrid, gene11961-v1.0-hybrid, gene12039-v1.0-hybrid, gene12076-v1.0-hybrid, gene13146-v1.0-hybrid, gene13195-v1.0-hybrid, gene13575-v1.0-hybrid, gene13576-v1.0-hybrid, gene13826-v1.0-hybrid, gene14090-v1.0-hybrid, gene14488-v1.0-hybrid, gene14546-v1.0-hybrid, gene15051-v1.0-hybrid, gene15269-v1.0-hybrid, gene15381-v1.0-hybrid, gene15976-v1.0-hybrid, gene16040-v1.0-hybrid, gene16157-v1.0-hybrid, gene16431-v1.0-hybrid, gene17388-v1.0-hybrid,
gene17389-v1.0-hybrid, gene17613-v1.0-hybrid, gene19750-v1.0-hybrid, gene20505-v1.0-hybrid, gene20709-v1.0-hybrid, gene20817-v1.0-hybrid, gene20913-v1.0-hybrid, gene20914-v1.0-hybrid, gene21137-v1.0-hybrid, gene21741-v1.0-hybrid, gene21769-v1.0-hybrid, gene22465-v1.0-hybrid, gene22467-v1.0-hybrid, gene22975-v1.0-hybrid, gene22991-v1.0-hybrid, gene23877-v1.0-hybrid, gene23927-v1.0-hybrid, gene24807-v1.0-hybrid, gene24808-v1.0-hybrid, gene25081-v1.0-hybrid, gene25643-v1.0-hybrid, gene25656-v1.0-hybrid, gene26112-v1.0-hybrid, gene26138-v1.0-hybrid, gene26786-v1.0-hybrid,
gene26787-v1.0-hybrid, gene26987-v1.0-hybrid, gene27084-v1.0-hybrid, gene27248-v1.0-hybrid, gene27812-v1.0-hybrid, gene28097-v1.0-hybrid, gene28151-v1.0-hybrid, gene28393-v1.0-hybrid, gene29066-v1.0-hybrid, gene29146-v1.0-hybrid, gene29390-v1.0-hybrid, gene30146-v1.0-hybrid, gene30765-v1.0-hybrid, gene30766-v1.0-hybrid, gene30875-v1.0-hybrid, gene31297-v1.0-hybrid, gene31723-v1.0-hybrid, gene32139-v1.0-hybrid, gene32241-v1.0-hybrid, gene32242-v1.0-hybrid, gene32332-v1.0-hybrid, gene32380-v1.0-hybrid, gene32641-v1.0-hybrid, gene32642-v1.0-hybrid, gene34704-v1.0-hybrid

Targets with a motif in a conserved element (633):
gene00230-v1.0-hybrid gene00353-v1.0-hybrid gene00375-v1.0-hybrid gene00480-v1.0-hybrid gene00528-v1.0-hybrid gene00583-v1.0-hybrid gene00598-v1.0-hybrid gene00602-v1.0-hybrid gene00628-v1.0-hybrid gene00640-v1.0-hybrid gene00692-v1.0-hybrid gene00769-v1.0-hybrid gene00784-v1.0-hybrid gene00864-v1.0-hybrid gene00866-v1.0-hybrid gene00876-v1.0-hybrid gene01016-v1.0-hybrid gene01017-v1.0-hybrid gene01041-v1.0-hybrid gene01132-v1.0-hybrid gene01328-v1.0-hybrid gene01528-v1.0-hybrid gene01546-v1.0-hybrid gene01569-v1.0-hybrid gene01626-v1.0-hybrid
gene01667-v1.0-hybrid gene01669-v1.0-hybrid gene01715-v1.0-hybrid gene01761-v1.0-hybrid gene01769-v1.0-hybrid gene02038-v1.0-hybrid gene02045-v1.0-hybrid gene02046-v1.0-hybrid gene02093-v1.0-hybrid gene02138-v1.0-hybrid gene02142-v1.0-hybrid gene02206-v1.0-hybrid gene02252-v1.0-hybrid gene02308-v1.0-hybrid gene02372-v1.0-hybrid gene02450-v1.0-hybrid gene02470-v1.0-hybrid gene02485-v1.0-hybrid gene02486-v1.0-hybrid gene02498-v1.0-hybrid gene02550-v1.0-hybrid gene02616-v1.0-hybrid gene02673-v1.0-hybrid gene02700-v1.0-hybrid gene02705-v1.0-hybrid
gene03069-v1.0-hybrid gene03083-v1.0-hybrid gene03198-v1.0-hybrid gene03199-v1.0-hybrid gene03278-v1.0-hybrid gene03279-v1.0-hybrid gene03406-v1.0-hybrid gene03493-v1.0-hybrid gene03563-v1.0-hybrid gene03575-v1.0-hybrid gene03639-v1.0-hybrid gene03695-v1.0-hybrid gene03703-v1.0-hybrid gene03708-v1.0-hybrid gene03798-v1.0-hybrid gene03815-v1.0-hybrid gene03845-v1.0-hybrid gene03874-v1.0-hybrid gene03876-v1.0-hybrid gene03888-v1.0-hybrid gene03969-v1.0-hybrid gene04185-v1.0-hybrid gene04197-v1.0-hybrid gene04260-v1.0-hybrid gene04306-v1.0-hybrid
gene04392-v1.0-hybrid gene04433-v1.0-hybrid gene04442-v1.0-hybrid gene04472-v1.0-hybrid gene04870-v1.0-hybrid gene04895-v1.0-hybrid gene04896-v1.0-hybrid gene04901-v1.0-hybrid gene04902-v1.0-hybrid gene04941-v1.0-hybrid gene05024-v1.0-hybrid gene05076-v1.0-hybrid gene05153-v1.0-hybrid gene05174-v1.0-hybrid gene05285-v1.0-hybrid gene05304-v1.0-hybrid gene05334-v1.0-hybrid gene05358-v1.0-hybrid gene05400-v1.0-hybrid gene05532-v1.0-hybrid gene05549-v1.0-hybrid gene05550-v1.0-hybrid gene05598-v1.0-hybrid gene05648-v1.0-hybrid gene05673-v1.0-hybrid
gene05693-v1.0-hybrid gene05750-v1.0-hybrid gene05765-v1.0-hybrid gene05778-v1.0-hybrid gene05837-v1.0-hybrid gene05923-v1.0-hybrid gene05924-v1.0-hybrid gene05978-v1.0-hybrid gene06027-v1.0-hybrid gene06045-v1.0-hybrid gene06063-v1.0-hybrid gene06114-v1.0-hybrid gene06115-v1.0-hybrid gene06318-v1.0-hybrid gene06334-v1.0-hybrid gene06359-v1.0-hybrid gene06374-v1.0-hybrid gene06384-v1.0-hybrid gene06451-v1.0-hybrid gene06510-v1.0-hybrid gene06553-v1.0-hybrid gene06570-v1.0-hybrid gene06588-v1.0-hybrid gene06643-v1.0-hybrid gene06684-v1.0-hybrid
gene06696-v1.0-hybrid gene06719-v1.0-hybrid gene06731-v1.0-hybrid gene06837-v1.0-hybrid gene07058-v1.0-hybrid gene07068-v1.0-hybrid gene07328-v1.0-hybrid gene07333-v1.0-hybrid gene07388-v1.0-hybrid gene07504-v1.0-hybrid gene07560-v1.0-hybrid gene07616-v1.0-hybrid gene07628-v1.0-hybrid gene07656-v1.0-hybrid gene07892-v1.0-hybrid gene07923-v1.0-hybrid gene07939-v1.0-hybrid gene07941-v1.0-hybrid gene08000-v1.0-hybrid gene08042-v1.0-hybrid gene08048-v1.0-hybrid gene08049-v1.0-hybrid gene08075-v1.0-hybrid gene08266-v1.0-hybrid gene08293-v1.0-hybrid
gene08349-v1.0-hybrid gene08363-v1.0-hybrid gene08364-v1.0-hybrid gene08365-v1.0-hybrid gene08415-v1.0-hybrid gene08416-v1.0-hybrid gene08472-v1.0-hybrid gene08489-v1.0-hybrid gene08493-v1.0-hybrid gene08519-v1.0-hybrid gene08542-v1.0-hybrid gene08580-v1.0-hybrid gene08591-v1.0-hybrid gene08599-v1.0-hybrid gene08600-v1.0-hybrid gene08695-v1.0-hybrid gene08730-v1.0-hybrid gene08731-v1.0-hybrid gene08737-v1.0-hybrid gene08770-v1.0-hybrid gene08771-v1.0-hybrid gene08917-v1.0-hybrid gene08948-v1.0-hybrid gene09015-v1.0-hybrid gene09020-v1.0-hybrid
gene09076-v1.0-hybrid gene09104-v1.0-hybrid gene09134-v1.0-hybrid gene09174-v1.0-hybrid gene09202-v1.0-hybrid gene09239-v1.0-hybrid gene09248-v1.0-hybrid gene09249-v1.0-hybrid gene09275-v1.0-hybrid gene09297-v1.0-hybrid gene09326-v1.0-hybrid gene09384-v1.0-hybrid gene09385-v1.0-hybrid gene09392-v1.0-hybrid gene09397-v1.0-hybrid gene09494-v1.0-hybrid gene09525-v1.0-hybrid gene09542-v1.0-hybrid gene09578-v1.0-hybrid gene09606-v1.0-hybrid gene09641-v1.0-hybrid gene09681-v1.0-hybrid gene09724-v1.0-hybrid gene09811-v1.0-hybrid gene09862-v1.0-hybrid
gene10038-v1.0-hybrid gene10055-v1.0-hybrid gene10107-v1.0-hybrid gene10130-v1.0-hybrid gene10243-v1.0-hybrid gene10273-v1.0-hybrid gene10276-v1.0-hybrid gene10279-v1.0-hybrid gene10353-v1.0-hybrid gene10457-v1.0-hybrid gene10606-v1.0-hybrid gene10630-v1.0-hybrid gene10631-v1.0-hybrid gene10687-v1.0-hybrid gene10820-v1.0-hybrid gene10890-v1.0-hybrid gene10893-v1.0-hybrid gene10960-v1.0-hybrid gene10962-v1.0-hybrid gene11006-v1.0-hybrid gene11021-v1.0-hybrid gene11030-v1.0-hybrid gene11086-v1.0-hybrid gene11133-v1.0-hybrid gene11222-v1.0-hybrid
gene11226-v1.0-hybrid gene11266-v1.0-hybrid gene11286-v1.0-hybrid gene11313-v1.0-hybrid gene11326-v1.0-hybrid gene11335-v1.0-hybrid gene11375-v1.0-hybrid gene11376-v1.0-hybrid gene11409-v1.0-hybrid gene11410-v1.0-hybrid gene11505-v1.0-hybrid gene11572-v1.0-hybrid gene11625-v1.0-hybrid gene11777-v1.0-hybrid gene11859-v1.0-hybrid gene11868-v1.0-hybrid gene11887-v1.0-hybrid gene11976-v1.0-hybrid gene11992-v1.0-hybrid gene11996-v1.0-hybrid gene12044-v1.0-hybrid gene12058-v1.0-hybrid gene12195-v1.0-hybrid gene12251-v1.0-hybrid gene12269-v1.0-hybrid
gene12352-v1.0-hybrid gene12400-v1.0-hybrid gene12492-v1.0-hybrid gene12500-v1.0-hybrid gene12688-v1.0-hybrid gene12793-v1.0-hybrid gene13078-v1.0-hybrid gene13176-v1.0-hybrid gene13177-v1.0-hybrid gene13211-v1.0-hybrid gene13225-v1.0-hybrid gene13299-v1.0-hybrid gene13349-v1.0-hybrid gene13513-v1.0-hybrid gene13517-v1.0-hybrid gene13611-v1.0-hybrid gene13627-v1.0-hybrid gene13669-v1.0-hybrid gene13791-v1.0-hybrid gene13839-v1.0-hybrid gene13890-v1.0-hybrid gene13903-v1.0-hybrid gene13904-v1.0-hybrid gene13973-v1.0-hybrid gene14160-v1.0-hybrid
gene14513-v1.0-hybrid gene14520-v1.0-hybrid gene14535-v1.0-hybrid gene14536-v1.0-hybrid gene14537-v1.0-hybrid gene14564-v1.0-hybrid gene14609-v1.0-hybrid gene14614-v1.0-hybrid gene14630-v1.0-hybrid gene14652-v1.0-hybrid gene14668-v1.0-hybrid gene14669-v1.0-hybrid gene14683-v1.0-hybrid gene14684-v1.0-hybrid gene14696-v1.0-hybrid gene14769-v1.0-hybrid gene14770-v1.0-hybrid gene14915-v1.0-hybrid gene15035-v1.0-hybrid gene15071-v1.0-hybrid gene15093-v1.0-hybrid gene15142-v1.0-hybrid gene15167-v1.0-hybrid gene15173-v1.0-hybrid gene15198-v1.0-hybrid
gene15220-v1.0-hybrid gene15221-v1.0-hybrid gene15240-v1.0-hybrid gene15289-v1.0-hybrid gene15315-v1.0-hybrid gene15458-v1.0-hybrid gene15485-v1.0-hybrid gene15498-v1.0-hybrid gene15620-v1.0-hybrid gene15647-v1.0-hybrid gene15731-v1.0-hybrid gene15995-v1.0-hybrid gene16057-v1.0-hybrid gene16168-v1.0-hybrid gene16208-v1.0-hybrid gene16209-v1.0-hybrid gene16243-v1.0-hybrid gene16314-v1.0-hybrid gene16320-v1.0-hybrid gene16332-v1.0-hybrid gene16362-v1.0-hybrid gene16494-v1.0-hybrid gene16497-v1.0-hybrid gene16505-v1.0-hybrid gene16517-v1.0-hybrid
gene16572-v1.0-hybrid gene16695-v1.0-hybrid gene16789-v1.0-hybrid gene16811-v1.0-hybrid gene17018-v1.0-hybrid gene17076-v1.0-hybrid gene17111-v1.0-hybrid gene17124-v1.0-hybrid gene17277-v1.0-hybrid gene17278-v1.0-hybrid gene17506-v1.0-hybrid gene17569-v1.0-hybrid gene17677-v1.0-hybrid gene17699-v1.0-hybrid gene17787-v1.0-hybrid gene17835-v1.0-hybrid gene18049-v1.0-hybrid gene18080-v1.0-hybrid gene18107-v1.0-hybrid gene18144-v1.0-hybrid gene18145-v1.0-hybrid gene18326-v1.0-hybrid gene18334-v1.0-hybrid gene18343-v1.0-hybrid gene18387-v1.0-hybrid
gene18425-v1.0-hybrid gene18431-v1.0-hybrid gene18626-v1.0-hybrid gene18637-v1.0-hybrid gene18778-v1.0-hybrid gene18807-v1.0-hybrid gene18809-v1.0-hybrid gene18861-v1.0-hybrid gene18979-v1.0-hybrid gene19098-v1.0-hybrid gene19107-v1.0-hybrid gene19129-v1.0-hybrid gene19145-v1.0-hybrid gene19226-v1.0-hybrid gene19297-v1.0-hybrid gene19376-v1.0-hybrid gene19444-v1.0-hybrid gene19490-v1.0-hybrid gene19510-v1.0-hybrid gene19573-v1.0-hybrid gene19580-v1.0-hybrid gene19583-v1.0-hybrid gene19763-v1.0-hybrid gene19865-v1.0-hybrid gene19891-v1.0-hybrid
gene19905-v1.0-hybrid gene19922-v1.0-hybrid gene19994-v1.0-hybrid gene20036-v1.0-hybrid gene20037-v1.0-hybrid gene20075-v1.0-hybrid gene20375-v1.0-hybrid gene20423-v1.0-hybrid gene20534-v1.0-hybrid gene20651-v1.0-hybrid gene20730-v1.0-hybrid gene20793-v1.0-hybrid gene20799-v1.0-hybrid gene20860-v1.0-hybrid gene20864-v1.0-hybrid gene20921-v1.0-hybrid gene20926-v1.0-hybrid gene20979-v1.0-hybrid gene20990-v1.0-hybrid gene21025-v1.0-hybrid gene21032-v1.0-hybrid gene21064-v1.0-hybrid gene21194-v1.0-hybrid gene21195-v1.0-hybrid gene21247-v1.0-hybrid
gene21284-v1.0-hybrid gene21285-v1.0-hybrid gene21292-v1.0-hybrid gene21367-v1.0-hybrid gene21430-v1.0-hybrid gene21431-v1.0-hybrid gene21444-v1.0-hybrid gene21450-v1.0-hybrid gene21521-v1.0-hybrid gene21532-v1.0-hybrid gene21582-v1.0-hybrid gene21597-v1.0-hybrid gene21620-v1.0-hybrid gene21763-v1.0-hybrid gene21770-v1.0-hybrid gene21934-v1.0-hybrid gene21963-v1.0-hybrid gene22058-v1.0-hybrid gene22315-v1.0-hybrid gene22384-v1.0-hybrid gene22402-v1.0-hybrid gene22409-v1.0-hybrid gene22410-v1.0-hybrid gene22427-v1.0-hybrid gene22500-v1.0-hybrid
gene22520-v1.0-hybrid gene22529-v1.0-hybrid gene22660-v1.0-hybrid gene22755-v1.0-hybrid gene22767-v1.0-hybrid gene22903-v1.0-hybrid gene23111-v1.0-hybrid gene23174-v1.0-hybrid gene23252-v1.0-hybrid gene23468-v1.0-hybrid gene23515-v1.0-hybrid gene23516-v1.0-hybrid gene23549-v1.0-hybrid gene23733-v1.0-hybrid gene23826-v1.0-hybrid gene23863-v1.0-hybrid gene23871-v1.0-hybrid gene23878-v1.0-hybrid gene23898-v1.0-hybrid gene23903-v1.0-hybrid gene23980-v1.0-hybrid gene23995-v1.0-hybrid gene24024-v1.0-hybrid gene24032-v1.0-hybrid gene24054-v1.0-hybrid
gene24095-v1.0-hybrid gene24096-v1.0-hybrid gene24143-v1.0-hybrid gene24272-v1.0-hybrid gene24324-v1.0-hybrid gene24370-v1.0-hybrid gene24407-v1.0-hybrid gene24490-v1.0-hybrid gene24496-v1.0-hybrid gene24619-v1.0-hybrid gene24620-v1.0-hybrid gene24679-v1.0-hybrid gene24689-v1.0-hybrid gene24744-v1.0-hybrid gene24894-v1.0-hybrid gene24932-v1.0-hybrid gene25099-v1.0-hybrid gene25122-v1.0-hybrid gene25152-v1.0-hybrid gene25178-v1.0-hybrid gene25314-v1.0-hybrid gene25400-v1.0-hybrid gene25547-v1.0-hybrid gene25579-v1.0-hybrid gene25598-v1.0-hybrid
gene25718-v1.0-hybrid gene25729-v1.0-hybrid gene25781-v1.0-hybrid gene25809-v1.0-hybrid gene25886-v1.0-hybrid gene25985-v1.0-hybrid gene26013-v1.0-hybrid gene26022-v1.0-hybrid gene26054-v1.0-hybrid gene26055-v1.0-hybrid gene26062-v1.0-hybrid gene26130-v1.0-hybrid gene26136-v1.0-hybrid gene26175-v1.0-hybrid gene26176-v1.0-hybrid gene26198-v1.0-hybrid gene26285-v1.0-hybrid gene26422-v1.0-hybrid gene26423-v1.0-hybrid gene26478-v1.0-hybrid gene26495-v1.0-hybrid gene26538-v1.0-hybrid gene26561-v1.0-hybrid gene26647-v1.0-hybrid gene26687-v1.0-hybrid
gene26703-v1.0-hybrid gene26733-v1.0-hybrid gene26830-v1.0-hybrid gene26842-v1.0-hybrid gene26884-v1.0-hybrid gene26950-v1.0-hybrid gene27000-v1.0-hybrid gene27202-v1.0-hybrid gene27209-v1.0-hybrid gene27269-v1.0-hybrid gene27315-v1.0-hybrid gene27322-v1.0-hybrid gene27462-v1.0-hybrid gene27464-v1.0-hybrid gene27559-v1.0-hybrid gene27561-v1.0-hybrid gene27630-v1.0-hybrid gene27701-v1.0-hybrid gene27750-v1.0-hybrid gene27762-v1.0-hybrid gene27778-v1.0-hybrid gene27827-v1.0-hybrid gene27828-v1.0-hybrid gene27858-v1.0-hybrid gene28087-v1.0-hybrid
gene28150-v1.0-hybrid gene28180-v1.0-hybrid gene28188-v1.0-hybrid gene28196-v1.0-hybrid gene28268-v1.0-hybrid gene28315-v1.0-hybrid gene28330-v1.0-hybrid gene28333-v1.0-hybrid gene28394-v1.0-hybrid gene28415-v1.0-hybrid gene28509-v1.0-hybrid gene28547-v1.0-hybrid gene28552-v1.0-hybrid gene28589-v1.0-hybrid gene28594-v1.0-hybrid gene28605-v1.0-hybrid gene28672-v1.0-hybrid gene28703-v1.0-hybrid gene28762-v1.0-hybrid gene28838-v1.0-hybrid gene28870-v1.0-hybrid gene28947-v1.0-hybrid gene28948-v1.0-hybrid gene28949-v1.0-hybrid gene28997-v1.0-hybrid
gene29007-v1.0-hybrid gene29062-v1.0-hybrid gene29097-v1.0-hybrid gene29135-v1.0-hybrid gene29150-v1.0-hybrid gene29167-v1.0-hybrid gene29176-v1.0-hybrid gene29177-v1.0-hybrid gene29283-v1.0-hybrid gene29383-v1.0-hybrid gene29404-v1.0-hybrid gene29405-v1.0-hybrid gene29439-v1.0-hybrid gene29460-v1.0-hybrid gene29554-v1.0-hybrid gene29555-v1.0-hybrid gene29584-v1.0-hybrid gene29666-v1.0-hybrid gene29701-v1.0-hybrid gene29702-v1.0-hybrid gene29711-v1.0-hybrid gene29729-v1.0-hybrid gene29811-v1.0-hybrid gene29864-v1.0-hybrid gene29897-v1.0-hybrid
gene30039-v1.0-hybrid gene30101-v1.0-hybrid gene30179-v1.0-hybrid gene30285-v1.0-hybrid gene30303-v1.0-hybrid gene30304-v1.0-hybrid gene30305-v1.0-hybrid gene30385-v1.0-hybrid gene30418-v1.0-hybrid gene30426-v1.0-hybrid gene30456-v1.0-hybrid gene30585-v1.0-hybrid gene30665-v1.0-hybrid gene30693-v1.0-hybrid gene30694-v1.0-hybrid gene30703-v1.0-hybrid gene30796-v1.0-hybrid gene30803-v1.0-hybrid gene30893-v1.0-hybrid gene30914-v1.0-hybrid gene30915-v1.0-hybrid gene30929-v1.0-hybrid gene31087-v1.0-hybrid gene31270-v1.0-hybrid gene31401-v1.0-hybrid
gene31427-v1.0-hybrid gene31428-v1.0-hybrid gene31467-v1.0-hybrid gene31491-v1.0-hybrid gene31498-v1.0-hybrid gene31556-v1.0-hybrid gene31663-v1.0-hybrid gene31679-v1.0-hybrid gene31825-v1.0-hybrid gene31845-v1.0-hybrid gene31856-v1.0-hybrid gene31984-v1.0-hybrid gene31985-v1.0-hybrid gene31987-v1.0-hybrid gene32083-v1.0-hybrid gene32089-v1.0-hybrid gene32237-v1.0-hybrid gene32248-v1.0-hybrid gene32303-v1.0-hybrid gene32409-v1.0-hybrid gene32597-v1.0-hybrid gene32599-v1.0-hybrid gene33422-v1.0-hybrid gene33878-v1.0-hybrid gene33888-v1.0-hybrid
gene33942-v1.0-hybrid gene34140-v1.0-hybrid gene34335-v1.0-hybrid gene34580-v1.0-hybrid gene34695-v1.0-hybrid gene34745-v1.0-hybrid gene34972-v1.0-hybrid gene35016-v1.0-hybrid
